Organism: Colletotrichum simmondsii. Proteins placed by automatic annotation (unreviewed entries).

Sub-pathway: all-trans-phytoene from geranylgeranyl diphosphate
Step 1 of 1: 15-cis-phytoene synthase (EC 2.5.1.32); lycopene beta-cyclase (EC 5.5.1.19). Genes: CSIM01_12177 (A0A135T789)
  2 (2E,6E,10E)-geranylgeranyl diphosphate = 15-cis-phytoene + 2 diphosphate [RHEA:34475]
  all-trans-lycopene = gamma-carotene [RHEA:32219]
  gamma-carotene = all-trans-beta-carotene [RHEA:32239]

Pathway: phytoene biosynthesis (carotenoid biosynthesis) in Colletotrichum simmondsii.
